LPS lipid A biosynthesis in Micromonospora inaquosa

Class: Bacterial outer membrane biogenesis. Proteins placed by automatic annotation (unreviewed entries).

Member: glucosamine-1-phosphate N-acetyltransferase (EC 2.3.1.157); UDP-N-acetylglucosamine diphosphorylase (EC 2.7.7.23). Genes: glmU (DLJ59_21080, A0A3N9WI18)
  alpha-D-glucosamine 1-phosphate + acetyl-CoA = N-acetyl-alpha-D-glucosamine 1-phosphate + CoA + H(+) [RHEA:13725]
  N-acetyl-alpha-D-glucosamine 1-phosphate + UTP + H(+) = UDP-N-acetyl-alpha-D-glucosamine + diphosphate [RHEA:13509]
